Purine metabolism - Alteromonas australica H 17
KEGG pathway aal00230
Organism: Alteromonas australica H 17 (Prokaryotes > Bacteria > other Gammaproteobacteria > Alteromonas)
Derived from the reference map by orthology, which does not show that the pathway is active here.
Class: Metabolism > Nucleotide metabolism

## De novo purine biosynthesis, PRPP + glutamine => IMP (module M00048, complete in this genome)
Step 1: 5-Phospho-alpha-D-ribose 1-diphosphate + L-Glutamine => 5-Phosphoribosylamine. 5-Phosphoribosylamine + Diphosphate + L-Glutamate <=> L-Glutamine + 5-Phospho-alpha-D-ribose 1-diphosphate + H2O (R01072, EC 2.4.2.14). Catalysed by amidophosphoribosyltransferase: EP13_11950.
Step 2: 5-Phosphoribosylamine => 5'-Phosphoribosylglycinamide. ATP + 5-Phosphoribosylamine + Glycine <=> ADP + Orthophosphate + 5'-Phosphoribosylglycinamide (R04144, EC 6.3.4.13). Catalysed by phosphoribosylamine---glycine ligase: EP13_18515.
Step 3: 5'-Phosphoribosylglycinamide => 5'-Phosphoribosyl-N-formylglycinamide. 10-Formyltetrahydrofolate + 5'-Phosphoribosylglycinamide <=> Tetrahydrofolate + 5'-Phosphoribosyl-N-formylglycinamide (R04325, EC 2.1.2.2). Catalysed by phosphoribosylglycinamide formyltransferase 1: purN (EP13_10700).
Step 4: 5'-Phosphoribosyl-N-formylglycinamide => 2-(Formamido)-N1-(5'-phosphoribosyl)acetamidine. ATP + 5'-Phosphoribosyl-N-formylglycinamide + L-Glutamine + H2O <=> ADP + Orthophosphate + 2-(Formamido)-N1-(5'-phosphoribosyl)acetamidine + L-Glutamate (R04463, EC 6.3.5.3). Catalysed by phosphoribosylformylglycinamidine synthase: EP13_04885.
Step 5: 2-(Formamido)-N1-(5'-phosphoribosyl)acetamidine => Aminoimidazole ribotide. ATP + 2-(Formamido)-N1-(5'-phosphoribosyl)acetamidine <=> ADP + Orthophosphate + Aminoimidazole ribotide (R04208, EC 6.3.3.1). Catalysed by phosphoribosylformylglycinamidine cyclo-ligase: EP13_10695.
Step 6: Aminoimidazole ribotide => 5-Carboxyamino-1-(5-phospho-D-ribosyl)imidazole. ATP + Aminoimidazole ribotide + HCO3- <=> ADP + Orthophosphate + 5-Carboxyamino-1-(5-phospho-D-ribosyl)imidazole (R07404, EC 6.3.4.18). Catalysed by 5-(carboxyamino)imidazole ribonucleotide synthase: EP13_02585.
Step 7: 5-Carboxyamino-1-(5-phospho-D-ribosyl)imidazole <=> 1-(5-Phospho-D-ribosyl)-5-amino-4-imidazolecarboxylate (R07405, EC 5.4.99.18). Catalysed by 5-(carboxyamino)imidazole ribonucleotide mutase: EP13_02580.
Step 8: 1-(5-Phospho-D-ribosyl)-5-amino-4-imidazolecarboxylate <=> 1-(5'-Phosphoribosyl)-5-amino-4-(N-succinocarboxamide)-imidazole. ATP + 1-(5-Phospho-D-ribosyl)-5-amino-4-imidazolecarboxylate + L-Aspartate <=> ADP + Orthophosphate + 1-(5'-Phosphoribosyl)-5-amino-4-(N-succinocarboxamide)-imidazole (R04591, EC 6.3.2.6). Catalysed by phosphoribosylaminoimidazole-succinocarboxamide synthase: EP13_10595.
Step 9: 1-(5'-Phosphoribosyl)-5-amino-4-(N-succinocarboxamide)-imidazole <=> 1-(5'-Phosphoribosyl)-5-amino-4-imidazolecarboxamide. 1-(5'-Phosphoribosyl)-5-amino-4-(N-succinocarboxamide)-imidazole <=> Fumarate + 1-(5'-Phosphoribosyl)-5-amino-4-imidazolecarboxamide (R04559, EC 4.3.2.2). Catalysed by adenylosuccinate lyase: EP13_09010.
Step 10: 1-(5'-Phosphoribosyl)-5-amino-4-imidazolecarboxamide => 1-(5'-Phosphoribosyl)-5-formamido-4-imidazolecarboxamide. 10-Formyltetrahydrofolate + 1-(5'-Phosphoribosyl)-5-amino-4-imidazolecarboxamide <=> Tetrahydrofolate + 1-(5'-Phosphoribosyl)-5-formamido-4-imidazolecarboxamide (R04560, EC 2.1.2.3). Catalysed by phosphoribosylaminoimidazolecarboxamide formyltransferase / IMP cyclohydrolase: purH (EP13_18505).
Step 11: 1-(5'-Phosphoribosyl)-5-formamido-4-imidazolecarboxamide <=> IMP. IMP + H2O <=> 1-(5'-Phosphoribosyl)-5-formamido-4-imidazolecarboxamide (R01127, EC 3.5.4.10). Catalysed by phosphoribosylaminoimidazolecarboxamide formyltransferase / IMP cyclohydrolase: purH.

## Adenine ribonucleotide degradation, AMP => Urate (module M00958, complete in this genome)
Step 1: AMP => IMP. Reaction R00181. No gene is listed for this step.
Step 2: IMP => Inosine. IMP + H2O <=> Inosine + Orthophosphate (R01126, EC 3.1.3.5, 3.1.3.-). Catalysed by 5'/3'-nucleotidase: EP13_02940; GMP/IMP 5'-nucleotidase: EP13_18650.
Step 3: From the substrate of step 1: AMP => Adenosine. AMP + H2O <=> Adenosine + Orthophosphate (R00183, EC 3.1.3.5). Catalysed by 5'/3'-nucleotidase: EP13_02940.
Step 4: Adenosine => Inosine. Adenosine + H2O <=> Inosine + Ammonia (R01560, EC 3.5.4.4). Catalysed by purine-nucleoside/S-methyl-5'-thioadenosine phosphorylase / adenosine deaminase: EP13_12450.
Step 5: Inosine <=> Hypoxanthine. Inosine + Orthophosphate <=> Hypoxanthine + alpha-D-Ribose 1-phosphate (R01863, EC 2.4.2.1). Catalysed by purine-nucleoside/S-methyl-5'-thioadenosine phosphorylase / adenosine deaminase: EP13_12450; purine/pyrimidine-nucleoside phosphorylase: EP13_05360.
Step 6: Hypoxanthine => Xanthine. Hypoxanthine + NAD+ + H2O <=> Xanthine + NADH + H+ (R01768, EC 1.17.1.4). Catalysed by xanthine dehydrogenase YagR molybdenum-binding subunit: EP13_13545; xanthine dehydrogenase YagS FAD-binding subunit: EP13_13540; xanthine dehydrogenase small subunit: EP13_07890; xanthine dehydrogenase large subunit: EP13_07885; xanthine dehydrogenase YagT iron-sulfur-binding subunit: EP13_13535.
Step 7: Xanthine => Urate. Xanthine + NAD+ + H2O <=> Urate + NADH + H+ (R02103, EC 1.17.1.4). Catalysed by xanthine dehydrogenase YagR molybdenum-binding subunit: EP13_13545; xanthine dehydrogenase YagS FAD-binding subunit: EP13_13540; xanthine dehydrogenase small subunit: EP13_07890; xanthine dehydrogenase large subunit: EP13_07885; xanthine dehydrogenase YagT iron-sulfur-binding subunit: EP13_13535.

## Guanine ribonucleotide biosynthesis, IMP => GDP,GTP (module M00050, complete in this genome)
Step 1: IMP => Xanthosine 5'-phosphate. IMP + NAD+ + H2O <=> Xanthosine 5'-phosphate + NADH + H+ (R01130, EC 1.1.1.205). Catalysed by IMP dehydrogenase: EP13_12915.
Step 2: Xanthosine 5'-phosphate => GMP. ATP + Xanthosine 5'-phosphate + Ammonia <=> AMP + Diphosphate + GMP (R01230, EC 6.3.5.2). Catalysed by GMP synthase (glutamine-hydrolysing): guaA (EP13_12910). Alternatively: ATP + Xanthosine 5'-phosphate + L-Glutamine + H2O <=> AMP + Diphosphate + GMP + L-Glutamate (R01231, EC 6.3.5.2). Catalysed by GMP synthase (glutamine-hydrolysing): guaA.
Step 3: GMP <=> GDP. ATP + GMP <=> ADP + GDP (R00332, EC 2.7.4.8). Catalysed by guanylate kinase: EP13_00655.
Step 4: GDP <=> GTP. ATP + GDP <=> ADP + GTP (R00330, EC 2.7.4.6). Catalysed by nucleoside-diphosphate kinase: EP13_12970.

## Adenine ribonucleotide biosynthesis, IMP => ADP,ATP (module M00049, complete in this genome)
Step 1: IMP => N6-(1,2-Dicarboxyethyl)-AMP. GTP + IMP + L-Aspartate <=> GDP + Orthophosphate + N6-(1,2-Dicarboxyethyl)-AMP (R01135, EC 6.3.4.4). Catalysed by adenylosuccinate synthase: EP13_02625.
Step 2: N6-(1,2-Dicarboxyethyl)-AMP => AMP. N6-(1,2-Dicarboxyethyl)-AMP <=> Fumarate + AMP (R01083, EC 4.3.2.2). Catalysed by adenylosuccinate lyase: EP13_09010.
Step 3: AMP <=> ADP. ATP + AMP <=> 2 ADP (R00127, EC 2.7.4.3). Catalysed by adenylate kinase: EP13_12320.
Step 4: ADP <=> ATP. ATP + NDP <=> ADP + Nucleoside triphosphate (R00331, EC 2.7.4.6). Catalysed by nucleoside-diphosphate kinase: EP13_12970.

## Deoxyribonucleotide biosynthesis, ADP/GDP/CDP/UDP => dATP/dGTP/dCTP/dUTP (module M00053, complete in this genome)
Step 1: ADP => dADP. dADP + Thioredoxin disulfide + H2O <=> Thioredoxin + ADP (R02017, EC 1.17.4.1). Catalysed by ribonucleoside-diphosphate reductase alpha chain: EP13_10550; ribonucleoside-diphosphate reductase beta chain: EP13_10555.
Step 2: dADP <=> dATP. ATP + dADP <=> ADP + dATP (R01137, EC 2.7.4.6). Catalysed by nucleoside-diphosphate kinase: EP13_12970.
Step 3: New starting compound: GDP => dGDP. dGDP + Thioredoxin disulfide + H2O <=> GDP + Thioredoxin (R02019, EC 1.17.4.1). Catalysed by ribonucleoside-diphosphate reductase alpha chain: EP13_10550; ribonucleoside-diphosphate reductase beta chain: EP13_10555.
Step 4: dGDP <=> dGTP. ATP + dGDP <=> ADP + dGTP (R01857, EC 2.7.4.6). Catalysed by nucleoside-diphosphate kinase: EP13_12970.
Step 5: New starting compound: CDP => dCDP. dCDP + Thioredoxin disulfide + H2O <=> Thioredoxin + CDP (R02024, EC 1.17.4.1). Catalysed by ribonucleoside-diphosphate reductase alpha chain: EP13_10550; ribonucleoside-diphosphate reductase beta chain: EP13_10555.
Step 6: dCDP => dCTP. ATP + dCDP <=> ADP + dCTP (R02326, EC 2.7.4.6). Catalysed by nucleoside-diphosphate kinase: EP13_12970.
Step 7: New starting compound: UDP => dUDP. dUDP + Thioredoxin disulfide + H2O <=> Thioredoxin + UDP (R02018, EC 1.17.4.1). Catalysed by ribonucleoside-diphosphate reductase alpha chain: EP13_10550; ribonucleoside-diphosphate reductase beta chain: EP13_10555.
Step 8: dUDP => dUTP. ATP + dUDP <=> ADP + dUTP (R02331, EC 2.7.4.6). Catalysed by nucleoside-diphosphate kinase: EP13_12970.

## Guanine ribonucleotide degradation, GMP => Urate (module M00959, complete in this genome)
Step 1: GMP => Guanosine. GMP + H2O <=> Guanosine + Orthophosphate (R01227, EC 3.1.3.5, 3.1.3.-). Catalysed by 5'/3'-nucleotidase: EP13_02940; GMP/IMP 5'-nucleotidase: EP13_18650.
Step 2: Guanosine <=> Guanine. Guanosine + Orthophosphate <=> Guanine + alpha-D-Ribose 1-phosphate (R02147, EC 2.4.2.1). Catalysed by purine-nucleoside/S-methyl-5'-thioadenosine phosphorylase / adenosine deaminase: EP13_12450; purine/pyrimidine-nucleoside phosphorylase: EP13_05360.
Step 3: Guanine => Xanthine. Guanine + H2O <=> Xanthine + Ammonia (R01676, EC 3.5.4.3). Catalysed by guanine deaminase: EP13_07865.
Step 4: Xanthine => Urate. Reaction R02103 (EP13_13545, EP13_13540, EP13_07890, EP13_07885, EP13_13535), as in step 7 of module M00958.

## Purine degradation, xanthine => urea (module M00546, partly present)
Step 1: Xanthine => Urate. Reaction R02103 (EP13_13545, EP13_13540, EP13_07890, EP13_07885, EP13_13535), as in step 7 of module M00958.
Step 2: Urate => 5-Hydroxyisourate. Reaction R02106 or R09514. No gene is listed for this step.
Step 3: 5-Hydroxyisourate => 5-Hydroxy-2-oxo-4-ureido-2,5-dihydro-1H-imidazole-5-carboxylate. 5-Hydroxyisourate + H2O <=> 5-Hydroxy-2-oxo-4-ureido-2,5-dihydro-1H-imidazole-5-carboxylate (R06601, EC 3.5.2.17). Catalysed by 5-hydroxyisourate hydrolase: EP13_07870.
Step 4: 5-Hydroxy-2-oxo-4-ureido-2,5-dihydro-1H-imidazole-5-carboxylate => (S)-Allantoin. 5-Hydroxy-2-oxo-4-ureido-2,5-dihydro-1H-imidazole-5-carboxylate <=> (S)-Allantoin + CO2 (R06604, EC 4.1.1.97). Catalysed by 2-oxo-4-hydroxy-4-carboxy-5-ureidoimidazoline decarboxylase: EP13_07875.
Step 5: (S)-Allantoin <=> Allantoate. (S)-Allantoin + H2O <=> Allantoate (R02425, EC 3.5.2.5). Catalysed by allantoinase: EP13_07900.
Step 6: Allantoate <=> Urea. Reaction R02422. No gene is listed for this step.

## Further reactions
- D-Ribose 5-phosphate => 5-Phospho-alpha-D-ribose 1-diphosphate. ATP + D-Ribose 5-phosphate <=> AMP + 5-Phospho-alpha-D-ribose 1-diphosphate (R01049, EC 2.7.6.1). Catalysed by ribose-phosphate pyrophosphokinase: EP13_07655.
- 1-(5'-Phosphoribosyl)-5-amino-4-imidazolecarboxamide <=> 5-Amino-4-imidazolecarboxyamide. 1-(5'-Phosphoribosyl)-5-amino-4-imidazolecarboxamide + Diphosphate <=> 5-Amino-4-imidazolecarboxyamide + 5-Phospho-alpha-D-ribose 1-diphosphate (R04378, EC 2.4.2.7). Catalysed by adenine phosphoribosyltransferase: EP13_12360.
- AMP => Adenine. AMP + H2O <=> Adenine + D-Ribose 5-phosphate (R00182, EC 3.2.2.4). Catalysed by pyrimidine/purine-5'-nucleotide nucleosidase: EP13_04685.
- Adenine => Hypoxanthine. Adenine + H2O <=> Hypoxanthine + Ammonia (R01244, EC 3.5.4.2). Catalysed by adenine deaminase: EP13_08490.
- dAMP <=> dADP. ATP + dAMP <=> ADP + dADP (R01547, EC 2.7.4.3). Catalysed by adenylate kinase: EP13_12320.
- dAMP <=> Deoxyadenosine. dAMP + H2O <=> Deoxyadenosine + Orthophosphate (R02088, EC 3.1.3.5, 3.1.3.89). Catalysed by 5'/3'-nucleotidase: EP13_02940; 5'-deoxynucleotidase: EP13_11005.
- AMP <=> Adenine. AMP + Diphosphate <=> Adenine + 5-Phospho-alpha-D-ribose 1-diphosphate (R00190, EC 2.4.2.7). Catalysed by adenine phosphoribosyltransferase: EP13_12360.
- Adenosine <=> Adenine. Adenosine + Orthophosphate <=> Adenine + alpha-D-Ribose 1-phosphate (R01561, EC 2.4.2.1). Catalysed by purine-nucleoside/S-methyl-5'-thioadenosine phosphorylase / adenosine deaminase: EP13_12450; purine/pyrimidine-nucleoside phosphorylase: EP13_05360.
- Xanthosine 5'-phosphate => Xanthosine. Xanthosine 5'-phosphate + H2O <=> Xanthosine + Orthophosphate (R02719, EC 3.1.3.5). Catalysed by 5'/3'-nucleotidase: EP13_02940.
- Xanthosine <=> Xanthine. Xanthosine + Orthophosphate <=> Xanthine + alpha-D-Ribose 1-phosphate (R02297, EC 2.4.2.1). Catalysed by purine/pyrimidine-nucleoside phosphorylase: EP13_05360.
- Allantoate => (S)-Ureidoglycine. Allantoate + H2O <=> (S)-Ureidoglycine + Ammonia + CO2 (R02423, EC 3.5.3.9). Catalysed by allantoate deiminase: EP13_07975.
- Urea => HCO3- + Ammonia. Urea + 2 H2O <=> HCO3- + 2 Ammonia (R13420, EC 3.5.1.5). Catalysed by urease subunit alpha: ureC (EP13_00835); urease subunit beta: ureB (EP13_00830); urease subunit gamma: ureA (EP13_00825).
- Oxamate => Oxalate + Ammonia. Oxamate + H2O <=> Oxalate + Ammonia (R11617, EC 3.5.1.126). Catalysed by oxamate amidohydrolase: EP13_07990.
- (S)-Ureidoglycine => Glycine + Oxalureate. (S)-Ureidoglycine + Glyoxylate <=> Glycine + Oxalureate (R10908, EC 2.6.1.112). Catalysed by (S)-ureidoglycine---glyoxylate transaminase: EP13_07980.
- P1,P4-Bis(5'-adenosyl)tetraphosphate => ADP. P1,P4-Bis(5'-adenosyl)tetraphosphate + H2O <=> 2 ADP (R00125, EC 3.6.1.41). Catalysed by bis(5'-nucleosyl)-tetraphosphatase (symmetrical): EP13_03625.
- ATP => AMP. ATP + H2O <=> AMP + Diphosphate (R00087, EC 3.6.1.9). Catalysed by nucleoside triphosphate diphosphatase: EP13_03710.
- ATP => 3',5'-Cyclic AMP. ATP <=> 3',5'-Cyclic AMP + Diphosphate (R00089, EC 4.6.1.1). Catalysed by adenylate cyclase, class 1: EP13_13555.
- 3',5'-Cyclic AMP => AMP. 3',5'-Cyclic AMP + H2O <=> AMP (R00191, EC 3.1.4.53). Catalysed by 3',5'-cyclic-AMP phosphodiesterase: EP13_03145.
- dGTP => dGMP. dGTP + H2O <=> dGMP + Diphosphate (R01855, EC 3.6.1.-). Catalysed by XTP/dITP diphosphohydrolase: EP13_04435.
- dGMP <=> Deoxyguanosine. dGMP + H2O <=> Deoxyguanosine + Orthophosphate (R01968, EC 3.1.3.5, 3.1.3.89). Catalysed by 5'/3'-nucleotidase: EP13_02940; 5'-deoxynucleotidase: EP13_11005.
- dGMP <=> dGDP. ATP + dGMP <=> ADP + dGDP (R02090, EC 2.7.4.8). Catalysed by guanylate kinase: EP13_00655.
- N6-Succino-2-amino-2'-deoxyadenylate => dZMP. N6-Succino-2-amino-2'-deoxyadenylate <=> dZMP + Fumarate (R12851, EC 4.3.2.2). Catalysed by adenylosuccinate lyase: EP13_09010.
- dZMP => dZDP. dZMP + ATP <=> dZDP + ADP (R12852, EC 2.7.4.8). Catalysed by guanylate kinase: EP13_00655.
- dZDP => dZTP. dZDP + ATP <=> dZTP + ADP (R12853, EC 2.7.4.6). Catalysed by nucleoside-diphosphate kinase: EP13_12970.
- dGTP => Deoxyguanosine. dGTP + H2O <=> Deoxyguanosine + Triphosphate (R01856, EC 3.1.5.1). Catalysed by dGTPase: EP13_11010.
- GTP => GMP. GTP + H2O <=> GMP + Diphosphate (R00426, EC 3.6.1.9). Catalysed by nucleoside triphosphate diphosphatase: EP13_03710.
- GTP => Guanosine 3'-diphosphate 5'-triphosphate. ATP + GTP <=> AMP + Guanosine 3'-diphosphate 5'-triphosphate (R00429, EC 2.7.6.5). Catalysed by GTP pyrophosphokinase: relA (EP13_03705); GTP diphosphokinase / guanosine-3',5'-bis(diphosphate) 3'-diphosphatase: EP13_00665.
- Guanosine 3'-diphosphate 5'-triphosphate <=> Guanosine 3',5'-bis(diphosphate). Guanosine 3'-diphosphate 5'-triphosphate + H2O <=> Guanosine 3',5'-bis(diphosphate) + Orthophosphate (R03409, EC 3.6.1.11, 3.6.1.40). Catalysed by exopolyphosphatase / guanosine-5'-triphosphate,3'-diphosphate pyrophosphatase: EP13_02540, EP13_04075.
- Guanosine 3',5'-bis(diphosphate) <=> GDP. Guanosine 3',5'-bis(diphosphate) + H2O <=> GDP + Diphosphate (R00336, EC 3.1.7.2). Catalysed by GTP diphosphokinase / guanosine-3',5'-bis(diphosphate) 3'-diphosphatase: EP13_00665.
- GTP => 3',5'-Cyclic GMP. GTP <=> 3',5'-Cyclic GMP + Diphosphate (R00434, EC 4.6.1.1). Catalysed by adenylate cyclase, class 1: EP13_13555.
- ITP => IDP. ITP + H2O <=> IDP + Orthophosphate (R00719, EC 3.6.1.73). Catalysed by inosine/xanthosine triphosphatase: EP13_18645.
- IDP <=> ITP. ATP + IDP <=> ADP + ITP (R00722, EC 2.7.4.6). Catalysed by nucleoside-diphosphate kinase: EP13_12970.
- ITP => IMP. ITP + H2O <=> IMP + Diphosphate (R00720, EC 3.6.1.66). Catalysed by XTP/dITP diphosphohydrolase: EP13_04435; nucleoside triphosphate diphosphatase: EP13_03710.
- ADP-ribose => D-Ribose 5-phosphate. ADP-ribose + H2O <=> AMP + D-Ribose 5-phosphate (R01054, EC 3.6.1.13, 3.6.1.-). Catalysed by ADP-ribose diphosphatase: nudF (EP13_03135); ADP compounds hydrolase: EP13_18655.
- alpha-D-Ribose 1-phosphate <=> D-Ribose 5-phosphate (R01057, EC 5.4.2.2). Catalysed by phosphoglucomutase: EP13_07760.
- XTP => Xanthosine 5'-phosphate. XTP + H2O <=> Xanthosine 5'-phosphate + Diphosphate (R02720, EC 3.6.1.66). Catalysed by XTP/dITP diphosphohydrolase: EP13_04435.
- dIDP <=> dITP. ATP + dIDP <=> ADP + dITP (R03530, EC 2.7.4.6). Catalysed by nucleoside-diphosphate kinase: EP13_12970.
- dITP => 2'-Deoxyinosine 5'-phosphate. dITP + H2O <=> 2'-Deoxyinosine 5'-phosphate + Diphosphate (R03531, EC 3.6.1.66). Catalysed by XTP/dITP diphosphohydrolase: EP13_04435.
- 3'-AMP => Adenosine. 3'-AMP + H2O <=> Adenosine + Orthophosphate (R01562, EC 3.1.3.6). Catalysed by 5'/3'-nucleotidase: EP13_02940.
- Guanosine 3'-phosphate => Guanosine. Guanosine 3'-phosphate + H2O <=> Guanosine + Orthophosphate (R02148, EC 3.1.3.6). Catalysed by 5'/3'-nucleotidase: EP13_02940.
- Sulfate => Adenylyl sulfate. ATP + Sulfate <=> Diphosphate + Adenylyl sulfate (R00529, EC 2.7.7.4). Catalysed by sulfate adenylyltransferase subunit 1: EP13_06415; sulfate adenylyltransferase subunit 2: EP13_06430.
- Adenylyl sulfate => 3'-Phosphoadenylyl sulfate. ATP + Adenylyl sulfate <=> ADP + 3'-Phosphoadenylyl sulfate (R00509, EC 2.7.1.25). Catalysed by adenylylsulfate kinase: EP13_06425.

## Compounds on the reference map, across all species
ATP; ADP; CO2; Ammonia; AMP; GDP; Glycine; DNA; GTP; RNA; Glyoxylate; 3'-Phosphoadenylyl sulfate; Adenosine 3',5'-bisphosphate; Sulfate; L-Glutamine; ITP; Urea; IDP; D-Ribose 5-phosphate; 5-Phospho-alpha-D-ribose 1-diphosphate; IMP; dATP; GMP; Adenine; Carbamoyl phosphate; dADP; Oxalate; Adenosine; Adenylyl sulfate; Guanine; Hypoxanthine; dGTP; HCO3-; Inosine; ADP-ribose; Deoxyguanosine; dAMP; dGDP; dGMP; Urate; Xanthine; Guanosine; Allantoate; Deoxyadenosine; 3',5'-Cyclic AMP; (S)-Ureidoglycolate; alpha-D-Ribose 1-phosphate; Xanthosine 5'-phosphate; XTP; Oxalureate; 3',5'-Cyclic GMP; Guanosine 3',5'-bis(diphosphate); P1,P4-Bis(5'-adenosyl)tetraphosphate; P1,P4-Bis(5'-guanosyl) tetraphosphate; dIDP; dITP; 3'-AMP; Oxamate; Xanthosine; (S)-Ureidoglycine; (R)(-)-Allantoin; (S)-Allantoin; 2',3'-Cyclic AMP; N-Formiminoglycine; 5-Phosphoribosylamine; Aminoimidazole ribotide; Adenosine tetraphosphate; Inosine 5'-tetraphosphate; N6-(1,2-Dicarboxyethyl)-AMP; 5'-Phosphoribosylglycinamide; 5-Amino-4-imidazolecarboxyamide; 5'-Phosphoribosyl-N-formylglycinamide; P1,P4-Bis(5'-xanthosyl) tetraphosphate; Guanosine 3'-diphosphate 5'-triphosphate; 2-(Formamido)-N1-(5'-phosphoribosyl)acetamidine; 1-(5'-Phosphoribosyl)-5-amino-4-imidazolecarboxamide; 1-(5'-Phosphoribosyl)-5-formamido-4-imidazolecarboxamide; 1-(5-Phospho-D-ribosyl)-5-amino-4-imidazolecarboxylate; 1-(5'-Phosphoribosyl)-5-amino-4-(N-succinocarboxamide)-imidazole; 5-Aminoimidazole; Deoxyinosine; Urate-3-ribonucleoside; 5-Ureido-4-imidazole carboxylate; 5-Amino-4-imidazole carboxylate; Acetyl adenylate; Guanosine 3'-phosphate; 2',3'-Cyclic GMP; Imidazolone; 2'-Deoxyinosine 5'-phosphate; P1,P3-Bis(5'-adenosyl) triphosphate; 5'-Benzoylphosphoadenosine; 5'-Butyrylphosphoinosine; 5-Hydroxyisourate; 5-Hydroxy-2-oxo-4-ureido-2,5-dihydro-1H-imidazole-5-carboxylate; 5-Carboxyamino-1-(5-phospho-D-ribosyl)imidazole; N6-Succino-2-amino-2'-deoxyadenylate; dZMP; dZDP; dZTP; 8-Hydroxyadenine; 2,8-Dihydroxyadenine

## Modules complete in this genome
- De novo purine biosynthesis, PRPP + glutamine => IMP (M00048)
- Adenine ribonucleotide biosynthesis, IMP => ADP,ATP (M00049)
- Guanine ribonucleotide biosynthesis, IMP => GDP,GTP (M00050)
- Deoxyribonucleotide biosynthesis, ADP/GDP/CDP/UDP => dATP/dGTP/dCTP/dUTP (M00053)
- PRPP biosynthesis, ribose-5P => PRPP (M00005)
- Guanine ribonucleotide degradation, GMP => Urate (M00959)
- Adenine ribonucleotide degradation, AMP => Urate (M00958)

## Related pathways
- Pentose phosphate pathway; Arginine biosynthesis; Alanine, aspartate and glutamate metabolism; Glycine, serine and threonine metabolism; Histidine metabolism; Glyoxylate and dicarboxylate metabolism; Thiamine metabolism; Riboflavin metabolism; Folate biosynthesis
